# Sphingolipid metabolism - Saprospira grandis
KEGG pathway sgn00600
Organism: Saprospira grandis (Prokaryotes > Bacteria > Bacteroidota > Saprospira)
Derived from the reference map by orthology, which does not show that the pathway is active here.
Class: Metabolism > Lipid metabolism

## Reactions
Sphingosine 1-phosphate => Ethanolamine phosphate. Sphingosine 1-phosphate <=> Ethanolamine phosphate + Hexadecenal (R06516, EC 4.1.2.27). Catalysed by sphinganine-1-phosphate aldolase: gadB (SGRA_1062).
Sphinganine 1-phosphate => Ethanolamine phosphate. Sphinganine 1-phosphate <=> Ethanolamine phosphate + Hexadecanal (R02464, EC 4.1.2.27). Catalysed by sphinganine-1-phosphate aldolase: gadB.
